MapMan bin: Multi-process regulation > G-protein-dependent signalling > heterotrimeric G-protein complex > component gamma
Species: Oryza sativa Kitaake
Database: MapMan bin assignment (PLAZA 5.0)
Identifier: 27.9.2.4
Parent bin: Multi-process regulation > G-protein-dependent signalling > heterotrimeric G-protein complex

Genes assigned to this bin (5):
- OsKitaake02g031000
- OsKitaake03g212700
- OsKitaake03g265400
- OsKitaake08g176100
- OsKitaake09g115600
